Organism: Puccinia striiformis. Proteins placed by automatic annotation (unreviewed entries).

Sub-pathway: malonyl-CoA from acetyl-CoA
Step 1 of 1: biotin carboxylase (EC 6.3.4.14); acetyl-CoA carboxylase (EC 6.4.1.2). Genes: PSTT_16367 (A0A2S4UD97), PSTT_13983 (A0A2S4UPD1), PSHT_10947 (A0A2S4V6I2)
  N(6)-biotinyl-L-lysyl-[protein] + hydrogencarbonate + ATP = N(6)-carboxybiotinyl-L-lysyl-[protein] + ADP + phosphate + H(+) [RHEA:13501]
  hydrogencarbonate + acetyl-CoA + ATP = malonyl-CoA + ADP + phosphate + H(+) [RHEA:11308]

Pathway: malonyl-CoA biosynthesis (lipid metabolism) in Puccinia striiformis.
